Pathway: Biotin metabolism - Labrenzia sp. THAF35
KEGG pathway labt00780
Organism: Labrenzia sp. THAF35 (Prokaryotes > Bacteria > Alphaproteobacteria > Labrenzia)
Genes are placed on KEGG's reference pathway by orthology. The organism may not use every step.
Class: Metabolism > Metabolism of cofactors and vitamins

[Pimeloyl-ACP biosynthesis, BioC-BioH pathway, malonyl-ACP => pimeloyl-ACP (module M00572, partly present)]
(1) Malonyl-[acyl-carrier protein] => Malonyl-[acp] methyl ester. Reaction R09543. No gene is listed for this step.
(2) Malonyl-[acp] methyl ester => 3-Ketoglutaryl-[acp] methyl ester. Malonyl-[acp] methyl ester + Malonyl-[acyl-carrier protein] <=> 3-Ketoglutaryl-[acp] methyl ester + CO2 + Acyl-carrier protein (R10115, EC 2.3.1.179, 2.3.1.41). Catalysed by 3-oxoacyl-[acyl-carrier-protein] synthase I: fabB (FIU93_05850); 3-oxoacyl-[acyl-carrier-protein] synthase II: fabF1 (FIU93_23875), fabF2 (FIU93_26505).
(3) 3-Ketoglutaryl-[acp] methyl ester => 3-Hydroxyglutaryl-[acp] methyl ester. 3-Ketoglutaryl-[acp] methyl ester + NADPH + H+ <=> 3-Hydroxyglutaryl-[acp] methyl ester + NADP+ (R10116, EC 1.1.1.100). Catalysed by 3-oxoacyl-[acyl-carrier protein] reductase: fabG2 (FIU93_08605), fabG7 (FIU93_15605), fabG10 (FIU93_23885), tsaC3 (FIU93_25295), bdcA (FIU93_25650), fabG12 (FIU93_30150).
(4) 3-Hydroxyglutaryl-[acp] methyl ester => Enoylglutaryl-[acp] methyl ester. 3-Hydroxyglutaryl-[acp] methyl ester <=> Enoylglutaryl-[acp] methyl ester + H2O (R10117, EC 4.2.1.59). Catalysed by 3-hydroxyacyl-[acyl-carrier-protein] dehydratase: fabZ (FIU93_19540).
(5) Enoylglutaryl-[acp] methyl ester => Glutaryl-[acp] methyl ester. Enoylglutaryl-[acp] methyl ester + NADPH + H+ <=> Glutaryl-[acp] methyl ester + NADP+ (R10118, EC 1.3.1.10). Catalysed by enoyl-[acyl-carrier protein] reductase I: fabI1 (FIU93_01665), fabI2 (FIU93_05855), fabI3 (FIU93_26565), fabI4 (FIU93_28725).
(6) Glutaryl-[acp] methyl ester => 3-Ketopimeloyl-[acp] methyl ester. Glutaryl-[acp] methyl ester + Malonyl-[acyl-carrier protein] <=> 3-Ketopimeloyl-[acp] methyl ester + CO2 + Acyl-carrier protein (R10119, EC 2.3.1.179, 2.3.1.41). Catalysed by 3-oxoacyl-[acyl-carrier-protein] synthase I: fabB; 3-oxoacyl-[acyl-carrier-protein] synthase II: fabF1, fabF2.
(7) 3-Ketopimeloyl-[acp] methyl ester => 3-Hydroxypimeloyl-[acp] methyl ester. 3-Ketopimeloyl-[acp] methyl ester + NADPH + H+ <=> 3-Hydroxypimeloyl-[acp] methyl ester + NADP+ (R10120, EC 1.1.1.100). Catalysed by 3-oxoacyl-[acyl-carrier protein] reductase: fabG2, fabG7, fabG10, tsaC3, bdcA, fabG12.
(8) 3-Hydroxypimeloyl-[acp] methyl ester => Enoylpimeloyl-[acp] methyl ester. 3-Hydroxypimeloyl-[acp] methyl ester <=> Enoylpimeloyl-[acp] methyl ester + H2O (R10121, EC 4.2.1.59). Catalysed by 3-hydroxyacyl-[acyl-carrier-protein] dehydratase: fabZ.
(9) Enoylpimeloyl-[acp] methyl ester => Pimeloyl-[acyl-carrier protein] methyl ester. Enoylpimeloyl-[acp] methyl ester + NADPH + H+ <=> Pimeloyl-[acyl-carrier protein] methyl ester + NADP+ (R10122, EC 1.3.1.10). Catalysed by enoyl-[acyl-carrier protein] reductase I: fabI1, fabI2, fabI3, fabI4.
(10) Pimeloyl-[acyl-carrier protein] methyl ester => Pimeloyl-[acyl-carrier protein]. Pimeloyl-[acyl-carrier protein] methyl ester + H2O <=> Pimeloyl-[acyl-carrier protein] + Methanol (R09725, EC 3.1.1.85). Catalysed by pimeloyl-[acyl-carrier protein] methyl ester esterase: ydjP1 (FIU93_11170).

[Further reactions]
- Biotin => Biotinyl-5'-AMP. ATP + Biotin <=> Diphosphate + Biotinyl-5'-AMP (R01074, EC 6.3.4.15). Catalysed by BirA family transcriptional regulator, biotin operon repressor / biotin---[acetyl-CoA-carboxylase] ligase: birA3 (FIU93_19400).
- Biotinyl-5'-AMP => Holo-[carboxylase]. Biotinyl-5'-AMP + Apo-[carboxylase] <=> AMP + Holo-[carboxylase] (R05145, EC 6.3.4.15). Catalysed by BirA family transcriptional regulator, biotin operon repressor / biotin---[acetyl-CoA-carboxylase] ligase: birA3.
